RNA degradation - Lysobacter antibioticus ATCC 29479
KEGG pathway laq03018
Organism: Lysobacter antibioticus ATCC 29479 (Prokaryotes > Bacteria > other Gammaproteobacteria > Lysobacter)
Derived from the reference map by orthology, which does not show that the pathway is active here.
Class: Genetic Information Processing > Folding, sorting and degradation

Genes:
  GLA29479_2281: NUDIX domain protein [K08311; EC 3.6.1.-]
  GLA29479_4739: ribonuclease, Rne/Rng family domain protein [K08300; EC 3.1.26.12]
  GLA29479_5226: DEAD/DEAH box helicase family protein [K03732; EC 5.6.2.7]
  eno (GLA29479_865): phosphopyruvate hydratase [K01689; EC 4.2.1.11]
  pnp (GLA29479_229): polyribonucleotide nucleotidyltransferase [K00962; EC 2.7.7.8]
  rhlE (GLA29479_3183): ATP-dependent RNA helicase rhlE [K11927; EC 5.6.2.7]
  rnr (GLA29479_1558): ribonuclease R [K12573; EC 3.1.13.1]
  GLA29479_1733: DEAD/DEAH box helicase family protein [K05592; EC 5.6.2.7]
  recQ (GLA29479_4608): ATP-dependent DNA helicase RecQ [K03654; EC 5.6.2.4]
  rho (GLA29479_4033): transcription termination factor Rho [K03628]
  dnaK (GLA29479_1767): chaperone protein DnaK [K04043]
  groL (GLA29479_2222): chaperonin GroL [K04077; EC 5.6.1.7]
  hfq (GLA29479_841): RNA chaperone Hfq [K03666]
  GLA29479_3855: polyphosphate kinase family protein [K00937; EC 2.7.4.1]
  GLA29479_3555: polyphosphate kinase 2 family protein [K22468; EC 2.7.4.34]
  pcnB (GLA29479_1445): poly(A) polymerase [K00970; EC 2.7.7.19]
